Gut microbiome atlas model msp_1288: Amino sugar and nucleotide sugar metabolism
Organism: unclassified Clostridiales 2 (metagenomic species pangenome msp_1288)
10 reactions.
The model file names no subsystems; reactions are grouped by the subsystem or pathway that their identifiers have in BiGG, VMH, KEGG or MetaCyc, so a group may be only a fragment of its pathway.

reaction | equation | compartment | EC | gene rule | PMID
Hexosaminidase | H2O + Chitobiose → 2 N-Acetyl-D-glucosamine | cytosol | 3.2.1.52 | - | -
ATP:D-glucosamine phosphotransferase | ATP + GLUM → ADP + D-Glucosamine phosphate | cytosol | 2.7.1.1, 2.7.1.8 | - | -
D-Glucosamine 1-phosphate 1,6-phosphomutase | D-Glucosamine1-phosphate ⇌ D-Glucosamine phosphate | cytosol | 5.4.2.10, 5.4.2.2 | - | -
Acetyl-CoA:D-glucosamine-1-phosphate N-acetyltransferase | Acetyl-CoA + D-Glucosamine1-phosphate → CoA + H+ + N-Acetyl-D-glucosamine1-phosphate | cytosol | 2.3.1.157, 2.3.1.4 | - | -
UTP:N-acetyl-alpha-D-glucosamine-1-phosphate uridylyltransferase | UTP + N-Acetyl-D-glucosamine1-phosphate ⇌ PPi + UDP-N-acetylglucosamine | cytosol | 2.7.7.23 | - | -
UDP-N-acetyl-D-glucosamine 2-epimerase | UDP-N-acetylglucosamine ⇌ UDP-N-acetyl-D-mannosamine | cytosol | 5.1.3.14 | - | -
rxn01953 | H2O + UDP-N-acetyl-D-mannosamine → UDP + N-Acetyl-D-mannosamine | cytosol | 3.1.4.-, 5.1.3.14 | - | -
Phosphoenolpyruvate:UDP-N-acetyl-D-glucosamine | UDP-N-acetylglucosamine + Phosphoenolpyruvate ⇌ Phosphate + H+ + UDP-N-acetylglucosamine enolpyruvate | cytosol | 2.5.1.7 | - | -
UDP-N-acetylmuramate:NADP+ oxidoreductase | NADH + H+ + UDP-N-acetylglucosamine enolpyruvate → NAD + UDP-MurNAc | cytosol | 1.1.1.158 | - | -
UDP-N-acetylmuramate:NADP+ oxidoreductase | NADPH + H+ + UDP-N-acetylglucosamine enolpyruvate → NADP + UDP-MurNAc | cytosol | 1.1.1.158 | - | -